Organism: Arabidopsis thaliana
Source: MapMan bin assignment (Mercator4 X4, Ensembl Plants 39)

Genes assigned to this bin (7):
- AT4G36520 (Chaperone DnaJ-domain superfamily protein)
- AT1G30280 (Chaperone DnaJ-domain superfamily protein)
- AT1G21660 (Chaperone DnaJ-domain superfamily protein)
- AUL1 (auxin-like 1 protein)
- JAC1 (J-domain protein required for chloroplast accumulation response 1)
- AT4G12770 (Chaperone DnaJ-domain superfamily protein)
- AT4G12780 (Chaperone DnaJ-domain superfamily protein)

MapMan bin: Vesicle trafficking > clathrin coated vesicle (CCV) machinery > CCV accessory factors > AUL clathrin uncoating protein
Identifier: 22.1.6.4
Parent bin: Vesicle trafficking > clathrin coated vesicle (CCV) machinery > CCV accessory factors
